EMBL GEMs Capnocytophaga gingivalis ATCC 33624: genome-scale metabolic model of Capnocytophaga gingivalis ATCC 33624
Built automatically with CarveMe from the RefSeq genome (Machado et al. 2018, PMID 30192979).

The model has 1155 reactions, 878 metabolites and 407 genes. Metabolites by compartment: cytosol 630, periplasm 141, extracellular space 107.
The model file names no subsystems; reactions are grouped by the subsystem or pathway that their identifiers have in BiGG, VMH, KEGG or MetaCyc, so a group may be only a fragment of its pathway.

Subsystems (reactions, genes):
- Cell Envelope Biosynthesis: 124, 34
- Cofactor and Prosthetic Group Biosynthesis: 107, 81
- Exchange and demand reactions: 105, 0
- Glycerophospholipid metabolism: 96, 11
- Nucleotide Salvage Pathway: 84, 30
- Transport, Inner Membrane: 83, 15
- Transport, Outer Membrane Porin: 49, 4
- Transport: 39, 19
- Transport, extracellular: 31, 11
- Alternate Carbon Metabolism: 29, 20
- Purine and Pyrimidine Biosynthesis: 23, 19
- Inorganic Ion Transport and Metabolism: 22, 9
- Membrane Lipid Metabolism: 21, 18
- Methionine Metabolism: 21, 14
- Tyrosine, Tryptophan, and Phenylalanine Metabolism: 19, 14
- Glycolysis / Gluconeogenesis: 17, 18
- Murein Recycling: 14, 10
- Folate Metabolism: 14, 8
- Arginine and proline metabolism: 13, 8
- Cysteine Metabolism: 13, 17
- Threonine and Lysine Metabolism: 12, 12
- Transport, Outer Membrane: 11, 5
- Oxidative Phosphorylation: 11, 10
- Lipopolysaccharide Biosynthesis / Recycling: 11, 10
- Reactions with no subsystem: 9, 5
- Murein Biosynthesis: 9, 4
- Citric Acid Cycle: 8, 10
- Glycine and Serine Metabolism: 8, 9
- Pentose phosphate pathway: 7, 8
- Alanine and Aspartate Metabolism: 6, 6
- Lysine metabolism: 6, 2
- Amino acids and related molecules: 6, 3
- NAD Metabolism: 6, 4
- Glutamate metabolism: 5, 6
- Lysine biosynthesis: 4, 2
- Nucleotide Metabolism: 4, 4
- Nitrogen metabolism: 4, 1
- Pyrimidine metabolism: 4, 3
- Valine, leucine, and isoleucine metabolism: 4, 4
- Anaplerotic Reactions: 4, 5
- Pyruvate metabolism: 3, 3
- Fatty Acid Degradation: 3, 2
- Riboflavin metabolism: 3, 3
- Nucleotides and nucleic acids: 3, 3
- Purine metabolism: 3, 2
- Energy Metabolism: 3, 1
- Folate biosynthesis: 3, 2
- Polyprenyl Metabolism: 3, 1
- Fatty acid activation: 3, 2
- Glycine, serine, alanine, and threonine metabolism: 3, 2
- Methylglyoxal Metabolism: 3, 2
- Histidine metabolism: 3, 2
- Lipids: 2, 1
- Nucleotides: 2, 3
- TCA cycle: 2, 2
- Sulfur metabolism: 2, 1
- Vitamins and Cofactor Biosynthesis: 2, 2
- Membrane bioenergetics: 2, 1
- Central Metabolism: 2, 3
- Galactose metabolism: 2, 0
- Glutathione metabolism: 2, 1
- Biomass and maintenance functions: 2, 4
- Gluconeogenesis: 2, 1
- Respiration: 2, 1
- 2PG transport: 1, 0
- Ubiquinone and other terpenoid-quinone biosynthesis: 1, 1
- Benzoate degradation: 1, 0
- IMP Biosynthesis: 1, 2
- Ubiquinone Biosynthesis: 1, 1
- Carbohydrates and related molecules: 1, 1
- ARG transport: 1, 0
- Starch and sucrose metabolism: 1, 1
- Cellulose Metabolism: 1, 0
- UTP/CTP de novo Synthesis: 1, 1
- Phenylacetyl-CoA pathway: 1, 0
- Fatty Acid Metabolism: 1, 0
- Membrane Metabolism: 1, 0
- DGLU transport: 1, 0
- Glyoxylate Metabolism: 1, 0
- Other Amino Acid Metabolism: 1, 1
- Butanoate metabolism: 1, 1
- Laminarine Metabolism: 1, 1
- Respiratory chain: 1, 1
- Nicotinate and nicotinamide metabolism: 1, 1
- Other: 1, 0
- Nitrite metabolism: 1, 1
- Aromatic Compound degradation: 1, 0
- Phenylalanine metabolism: 1, 0
- Vitamin B6 metabolism: 1, 1
- Pyridoxine Metabolism: 1, 1
- Glyoxylate and dicarboxylate metabolism: 1, 0
- Amino Acid Metabolism: 1, 0
- FUM transport: 1, 2
- Phosphate and sulfur: 1, 1
- Lipopolysaccharide biosynthesis: 1, 1
- Cofactor and Prosthetic Group Metabolism: 1, 3

Biomass reaction Biomass reaction: 0.000215957 10-Formyltetrahydrofolate + 0.497466 L-Alanine + 0.000215957 S-Adenosyl-L-methionine + 0.286451 L-Arginine + 0.233442 L-Asparagine + 0.233442 L-Aspartate + 52.4155 ATP + 0.00504062 Calcium + 0.00504062 Chloride + 0.000557809 Coenzyme A + 9.68419e-05 Co2+ + 0.129292 CTP + 0.000686609 Cu2+ + 0.0886878 L-Cysteine + 0.0253397 DATP + 0.0261638 DCTP + 0.0261638 DGTP + 0.0253397 DTTP + 0.000215957 Flavin adenine dinucleotide oxidized + 0.00650293 Fe2+ + 0.00756142 Fe3+ + 0.254849 L-Glutamine + 0.254849 L-Glutamate + 0.59329 Glycine + 0.208303 GTP + 47.0666 H2O + 0.0917461 L-Histidine + 0.281354 L-Isoleucine + 0.189029 Potassium + 0.436303 L-Leucine + 0.332324 L-Lysine + 0.148832 L-Methionine + 0.00840103 Magnesium + 0.000215957 5,10-Methylenetetrahydrofolate + 0.000669178 Mn2+ + 9.68419e-05 Menaquinol 8 + 0.00177318 Nicotinamide adenine dinucleotide + 0.000432883 Nicotinamide adenine dinucleotide phosphate + 0.179414 L-Phenylalanine + 0.214074 L-Proline + 0.000215957 Pyridoxal 5'-phosphate + 0.000215957 Riboflavin + 0.208977 L-Serine + 0.004201 Sulfate + 0.000215957 5,6,7,8-Tetrahydrofolate + 0.000215957 Thiamine diphosphate + 0.245675 L-Threonine + 0.0550478 L-Tryptophan + 0.133541 L-Tyrosine + 0.0968419 Undecaprenyl-diphospho-N-acetylmuramoyl-(N-acetylglucosamine)-L-ala-D-glu-meso-2,6-diaminopimeloyl-D-ala-D-ala + 0.139553 UTP + 0.409798 L-Valine + 0.000330231 Zinc => 52.2462 ADP + 52.2462 H+ + 52.242 Phosphate + 0.749462 Diphosphate